FAD biosynthesis in Gonium pectorale

Class: Cofactor biosynthesis. Proteins placed by automatic annotation (unreviewed entries).

Other members. Genes: GPECTOR_5g411 (A0A150GXB9)
